# Valine, leucine and isoleucine degradation - Rhopilema esculentum
KEGG pathway res00280
Organism: Rhopilema esculentum (Eukaryotes > Animals > other Eumetazoa > Cnidarians)
Projected from a reference pathway through KEGG orthologs, so not all of it need apply to this organism.
Only part of this genome's gene assignments is listed here.
Class: Metabolism > Amino acid metabolism

[Leucine degradation, leucine => acetoacetate + acetyl-CoA (module M00036, complete in this genome)]
(1) L-Leucine <=> 4-Methyl-2-oxopentanoate. L-Leucine + 2-Oxoglutarate <=> 4-Methyl-2-oxopentanoate + L-Glutamate (R01090, EC 2.6.1.42). Catalysed by branched-chain amino acid aminotransferase: 135695365, 135695416.
(2) 4-Methyl-2-oxopentanoate + Enzyme N6-(lipoyl)lysine => [Dihydrolipoyllysine-residue (2-methylpropanoyl)transferase] S-(3-methylbutanoyl)dihydrolipoyllysine. 4-Methyl-2-oxopentanoate + Thiamin diphosphate <=> 3-Methyl-1-hydroxybutyl-ThPP + CO2 (R07601, EC 1.2.4.4). Catalysed by 2-oxoisovalerate dehydrogenase E1 component subunit alpha: 135693612; 2-oxoisovalerate dehydrogenase E1 component subunit beta: 135685146. Then: 3-Methyl-1-hydroxybutyl-ThPP + Enzyme N6-(lipoyl)lysine <=> [Dihydrolipoyllysine-residue (2-methylpropanoyl)transferase] S-(3-methylbutanoyl)dihydrolipoyllysine + Thiamin diphosphate (R07602, EC 1.2.4.4). Catalysed by 2-oxoisovalerate dehydrogenase E1 component subunit alpha: 135693612; 2-oxoisovalerate dehydrogenase E1 component subunit beta: 135685146.
(3) [Dihydrolipoyllysine-residue (2-methylpropanoyl)transferase] S-(3-methylbutanoyl)dihydrolipoyllysine => 3-Methylbutanoyl-CoA + Enzyme N6-(dihydrolipoyl)lysine. 3-Methylbutanoyl-CoA + Enzyme N6-(dihydrolipoyl)lysine <=> CoA + [Dihydrolipoyllysine-residue (2-methylpropanoyl)transferase] S-(3-methylbutanoyl)dihydrolipoyllysine (R04097, EC 2.3.1.168). Catalysed by 2-oxoisovalerate dehydrogenase E2 component (dihydrolipoyl transacylase): 135694454.
(4) Enzyme N6-(dihydrolipoyl)lysine => Enzyme N6-(lipoyl)lysine. Enzyme N6-(dihydrolipoyl)lysine + NAD+ <=> Enzyme N6-(lipoyl)lysine + NADH + H+ (R07618, EC 1.8.1.4). Catalysed by dihydrolipoyl dehydrogenase: 135686661.
(5) From the product of step 3: 3-Methylbutanoyl-CoA => 3-Methylcrotonyl-CoA. 3-Methylbutanoyl-CoA + FAD <=> 3-Methylcrotonyl-CoA + FADH2 (R04095, EC 1.3.8.4, 1.3.8.7). Catalysed by acyl-CoA dehydrogenase: 135693220; isovaleryl-CoA dehydrogenase: 135681013, 135681014.
(6) 3-Methylcrotonyl-CoA => 3-Methylglutaconyl-CoA. ATP + 3-Methylcrotonyl-CoA + HCO3- <=> ADP + Orthophosphate + 3-Methylglutaconyl-CoA (R04138, EC 6.4.1.4). Catalysed by 3-methylcrotonyl-CoA carboxylase alpha subunit: 135684261; 3-methylcrotonyl-CoA carboxylase beta subunit: 135682361, 135689567.
(7) 3-Methylglutaconyl-CoA <=> (S)-3-Hydroxy-3-methylglutaryl-CoA. (S)-3-Hydroxy-3-methylglutaryl-CoA <=> 3-Methylglutaconyl-CoA + H2O (R02085, EC 4.2.1.18). Catalysed by methylglutaconyl-CoA hydratase: 135692463.
(8) (S)-3-Hydroxy-3-methylglutaryl-CoA => Acetoacetate. (S)-3-Hydroxy-3-methylglutaryl-CoA <=> Acetyl-CoA + Acetoacetate (R01360, EC 4.1.3.4). Catalysed by hydroxymethylglutaryl-CoA lyase: 135690095.

[Propanoyl-CoA metabolism, propanoyl-CoA => succinyl-CoA (module M00741, complete in this genome)]
(1) Propanoyl-CoA => (S)-Methylmalonyl-CoA. ATP + Propanoyl-CoA + HCO3- <=> ADP + Orthophosphate + (S)-Methylmalonyl-CoA (R01859, EC 6.4.1.3). Catalysed by propionyl-CoA carboxylase alpha subunit: 135684565; propionyl-CoA carboxylase beta subunit: 135684849.
(2) (S)-Methylmalonyl-CoA <=> (R)-Methylmalonyl-CoA. (R)-Methylmalonyl-CoA <=> (S)-Methylmalonyl-CoA (R02765, EC 5.1.99.1). Catalysed by methylmalonyl-CoA/ethylmalonyl-CoA epimerase: 135687514.
(3) (R)-Methylmalonyl-CoA <=> Succinyl-CoA (R00833, EC 5.4.99.2). Catalysed by methylmalonyl-CoA mutase: 135682620.

[Further reactions]
- 3-Methyl-2-oxobutanoic acid + Thiamin diphosphate => 2-Methyl-1-hydroxypropyl-ThPP. 3-Methyl-2-oxobutanoic acid + Thiamin diphosphate <=> 2-Methyl-1-hydroxypropyl-ThPP + CO2 (R07599, EC 1.2.4.4). Catalysed by 2-oxoisovalerate dehydrogenase E1 component subunit alpha: 135693612; 2-oxoisovalerate dehydrogenase E1 component subunit beta: 135685146.
- 2-Methyl-1-hydroxypropyl-ThPP + Enzyme N6-(lipoyl)lysine <=> [Dihydrolipoyllysine-residue (2-methylpropanoyl)transferase] S-(2-methylpropanoyl)dihydrolipoyllysine + Thiamin diphosphate (R07600, EC 1.2.4.4). Catalysed by 2-oxoisovalerate dehydrogenase E1 component subunit alpha: 135693612; 2-oxoisovalerate dehydrogenase E1 component subunit beta: 135685146.
- (S)-3-Methyl-2-oxopentanoic acid + Thiamin diphosphate => 2-Methyl-1-hydroxybutyl-ThPP. (S)-3-Methyl-2-oxopentanoic acid + Thiamin diphosphate <=> 2-Methyl-1-hydroxybutyl-ThPP + CO2 (R07603, EC 1.2.4.4). Catalysed by 2-oxoisovalerate dehydrogenase E1 component subunit alpha: 135693612; 2-oxoisovalerate dehydrogenase E1 component subunit beta: 135685146.
- Enzyme N6-(lipoyl)lysine + 2-Methyl-1-hydroxybutyl-ThPP => [Dihydrolipoyllysine-residue (2-methylpropanoyl)transferase] S-(2-methylbutanoyl)dihydrolipoyllysine + Thiamin diphosphate. 2-Methyl-1-hydroxybutyl-ThPP + Enzyme N6-(lipoyl)lysine <=> [Dihydrolipoyllysine-residue (2-methylpropanoyl)transferase] S-(2-methylbutanoyl)dihydrolipoyllysine + Thiamin diphosphate (R07604, EC 1.2.4.4). Catalysed by 2-oxoisovalerate dehydrogenase E1 component subunit alpha: 135693612; 2-oxoisovalerate dehydrogenase E1 component subunit beta: 135685146.
- [Dihydrolipoyllysine-residue (2-methylpropanoyl)transferase] S-(2-methylbutanoyl)dihydrolipoyllysine => (S)-2-Methylbutanoyl-CoA + Enzyme N6-(dihydrolipoyl)lysine. (S)-2-Methylbutanoyl-CoA + Enzyme N6-(dihydrolipoyl)lysine <=> CoA + [Dihydrolipoyllysine-residue (2-methylpropanoyl)transferase] S-(2-methylbutanoyl)dihydrolipoyllysine (R03174, EC 2.3.1.168). Catalysed by 2-oxoisovalerate dehydrogenase E2 component (dihydrolipoyl transacylase): 135694454.
- (S)-2-Methylbutanoyl-CoA => 2-Methylbut-2-enoyl-CoA. (S)-2-Methylbutanoyl-CoA + Acceptor <=> 2-Methylbut-2-enoyl-CoA + Reduced acceptor (R03172, EC 1.3.8.1, 1.3.8.5, 1.3.8.7). Catalysed by butyryl-CoA dehydrogenase: 135683819; acyl-CoA dehydrogenase: 135693220; short-chain 2-methylacyl-CoA dehydrogenase: 135683914.
- 2-Methylbut-2-enoyl-CoA => (2S,3S)-3-Hydroxy-2-methylbutanoyl-CoA. (2S,3S)-3-Hydroxy-2-methylbutanoyl-CoA <=> 2-Methylbut-2-enoyl-CoA + H2O (R04204, EC 4.2.1.17). Catalysed by enoyl-CoA hydratase: 135691636; enoyl-CoA hydratase / long-chain 3-hydroxyacyl-CoA dehydrogenase: 135688755.
- (2S,3S)-3-Hydroxy-2-methylbutanoyl-CoA <=> 2-Methylacetoacetyl-CoA. (2S,3S)-3-Hydroxy-2-methylbutanoyl-CoA + NAD+ <=> 2-Methylacetoacetyl-CoA + NADH + H+ (R04203, EC 1.1.1.178, 1.1.1.35). Catalysed by 3-hydroxyacyl-CoA dehydrogenase: 135693799, 135693800; 3-hydroxyacyl-CoA dehydrogenase / 3-hydroxy-2-methylbutyryl-CoA dehydrogenase: 135686412.
- 2-Methylacetoacetyl-CoA => Propanoyl-CoA + Acetyl-CoA. Propanoyl-CoA + Acetyl-CoA <=> CoA + 2-Methylacetoacetyl-CoA (R00927, EC 2.3.1.16). Catalysed by acetyl-CoA acyltransferase 2: 135681001; acetyl-CoA acyltransferase: 135689064.
- Acetyl-CoA <=> Acetoacetyl-CoA. 2 Acetyl-CoA <=> CoA + Acetoacetyl-CoA (R00238, EC 2.3.1.16, 2.3.1.9). Catalysed by acetyl-CoA C-acetyltransferase: 135685082, 135685835; acetyl-CoA acyltransferase 2: 135681001; acetyl-CoA acyltransferase: 135689064.
- Acetyl-CoA + Acetoacetyl-CoA => (S)-3-Hydroxy-3-methylglutaryl-CoA. (S)-3-Hydroxy-3-methylglutaryl-CoA + CoA <=> Acetyl-CoA + H2O + Acetoacetyl-CoA (R01978, EC 2.3.3.10). Catalysed by hydroxymethylglutaryl-CoA synthase: 135695135.
- [Dihydrolipoyllysine-residue (2-methylpropanoyl)transferase] S-(2-methylpropanoyl)dihydrolipoyllysine => 2-Methylpropanoyl-CoA + Enzyme N6-(dihydrolipoyl)lysine. 2-Methylpropanoyl-CoA + Enzyme N6-(dihydrolipoyl)lysine <=> CoA + [Dihydrolipoyllysine-residue (2-methylpropanoyl)transferase] S-(2-methylpropanoyl)dihydrolipoyllysine (R02662, EC 2.3.1.168). Catalysed by 2-oxoisovalerate dehydrogenase E2 component (dihydrolipoyl transacylase): 135694454.
- 2-Methylpropanoyl-CoA => 2-Methylprop-2-enoyl-CoA. 2-Methylpropanoyl-CoA + Acceptor <=> 2-Methylprop-2-enoyl-CoA + Reduced acceptor (R02661, EC 1.3.8.1, 1.3.8.5, 1.3.8.7, 1.3.99.-). Catalysed by butyryl-CoA dehydrogenase: 135683819; acyl-CoA dehydrogenase: 135693220; short-chain 2-methylacyl-CoA dehydrogenase: 135683914; isobutyryl-CoA dehydrogenase: 135696387.
- 2-Methylprop-2-enoyl-CoA => (S)-3-Hydroxyisobutyryl-CoA. 2-Methylprop-2-enoyl-CoA + H2O <=> (S)-3-Hydroxyisobutyryl-CoA (R04224, EC 4.2.1.17). Catalysed by enoyl-CoA hydratase: 135691636; enoyl-CoA hydratase / long-chain 3-hydroxyacyl-CoA dehydrogenase: 135688755.
- (S)-3-Hydroxyisobutyryl-CoA => (S)-3-Hydroxyisobutyrate. (S)-3-Hydroxyisobutyryl-CoA + H2O <=> CoA + (S)-3-Hydroxyisobutyrate (R05064, EC 3.1.2.4). Catalysed by 3-hydroxyisobutyryl-CoA hydrolase: 135683106.
- (S)-3-Hydroxyisobutyrate <=> (S)-Methylmalonate semialdehyde. (S)-3-Hydroxyisobutyrate + NAD+ <=> (S)-Methylmalonate semialdehyde + NADH + H+ (R05066, EC 1.1.1.31). Catalysed by 3-hydroxyisobutyrate dehydrogenase: 135682482.
- (S)-Methylmalonate semialdehyde => Methylmalonate. (S)-Methylmalonate semialdehyde + NAD+ + H2O <=> Methylmalonate + NADH + H+ (R03869, EC 1.2.1.3). Catalysed by aldehyde dehydrogenase (NAD+): 135682462, 135683894, 135683895, 135687782, 135687824; aldehyde dehydrogenase family 9 member A1: 135693315; aldehyde dehydrogenase family 7 member A1: 135687624.
- 3-Methylcrotonyl-CoA <=> 3-Hydroxyisovaleryl-CoA. 3-Hydroxyisovaleryl-CoA <=> 3-Methylcrotonyl-CoA + H2O (R04137, EC 4.2.1.17). Catalysed by enoyl-CoA hydratase: 135691636; enoyl-CoA hydratase / long-chain 3-hydroxyacyl-CoA dehydrogenase: 135688755.
- Acetoacetate <=> Acetoacetyl-CoA. Succinyl-CoA + Acetoacetate <=> Succinate + Acetoacetyl-CoA (R00410, EC 2.8.3.5). Catalysed by 3-oxoacid CoA-transferase: 135694566.
- Acetoacetate => Acetoacetyl-CoA. ATP + Acetoacetate + CoA <=> AMP + Diphosphate + Acetoacetyl-CoA (R01357, EC 6.2.1.16). Catalysed by acetoacetyl-CoA synthetase: 135683285.
- L-Valine <=> 3-Methyl-2-oxobutanoic acid. L-Valine + 2-Oxoglutarate <=> 3-Methyl-2-oxobutanoic acid + L-Glutamate (R01214, EC 2.6.1.42). Catalysed by branched-chain amino acid aminotransferase: 135695365, 135695416.
- (R)-3-Amino-2-methylpropanoate <=> 2-Methyl-3-oxopropanoate. (R)-3-Amino-2-methylpropanoate + Pyruvate <=> 2-Methyl-3-oxopropanoate + L-Alanine (R02050, EC 2.6.1.40). Catalysed by alanine-glyoxylate transaminase / (R)-3-amino-2-methylpropionate-pyruvate transaminase: 135691333.
- 2-Methyl-3-oxopropanoate => Propanoyl-CoA. 2-Methyl-3-oxopropanoate + CoA + NAD+ <=> Propanoyl-CoA + CO2 + NADH + H+ (R00922, EC 1.2.1.27). Catalysed by malonate-semialdehyde dehydrogenase (acetylating) / methylmalonate-semialdehyde dehydrogenase: 135681379.
- L-Isoleucine <=> (S)-3-Methyl-2-oxopentanoic acid. L-Isoleucine + 2-Oxoglutarate <=> (S)-3-Methyl-2-oxopentanoic acid + L-Glutamate (R02199, EC 2.6.1.42). Catalysed by branched-chain amino acid aminotransferase: 135695365, 135695416.
- L-3-Aminoisobutanoate <=> (S)-Methylmalonate semialdehyde. L-3-Aminoisobutanoate + 2-Oxoglutarate <=> (S)-Methylmalonate semialdehyde + L-Glutamate (R04188, EC 2.6.1.22). Catalysed by 4-aminobutyrate aminotransferase / (S)-3-amino-2-methylpropionate transaminase: 135692251, 135692252.

[Modules complete in this genome]
- Leucine degradation, leucine => acetoacetate + acetyl-CoA (M00036)
- Propanoyl-CoA metabolism, propanoyl-CoA => succinyl-CoA (M00741)
